# Protein homeostasis > ubiquitin-proteasome system > 26S proteasome > 19S regulatory particle > ATPase components > regulatory component RPT2

Organism: Sequoiadendron giganteum
Source: MapMan bin assignment (PLAZA 5.0)

Genes assigned to this bin (3):
- SEGI_08414
- SEGI_35431
- SEGI_40834

Identifier: 19.2.5.2.1.2
Parent bin: Protein homeostasis > ubiquitin-proteasome system > 26S proteasome > 19S regulatory particle > ATPase components
